Arginine and proline metabolism in Thermithiobacillus tepidarius DSM 3134
Subsystem of EMBL GEMs Thermithiobacillus tepidarius DSM 3134, a genome-scale metabolic model of Thermithiobacillus tepidarius DSM 3134. It holds 22 reactions and 24 genes.
The model file names no subsystems; reactions are grouped by the subsystem or pathway that their identifiers have in BiGG, VMH, KEGG or MetaCyc, so a group may be only a fragment of its pathway.

1. 4-aminobutyrate transaminase (ABTA), EC 2.6.1.19
   4-Aminobutanoate + 2-Oxoglutarate => L-Glutamate + Succinic semialdehyde  (cytosol)
   Genes: WP_028989300.1

2. N-acetylglutamate synthase (ACGS), EC 2.3.1.1
   Acetyl-CoA + L-Glutamate => N-Acetyl-L-glutamate + CoA + H+  (cytosol)
   Genes: WP_028988557.1 or WP_028990671.1

3. Acetylglutamate kinase (ACGK), EC 2.7.2.8
   N-Acetyl-L-glutamate + ATP => N-Acetyl-L-glutamyl 5-phosphate + ADP  (cytosol)
   Genes: WP_038019486.1

4. N-acetyl-g-glutamyl-phosphate reductase (AGPR), EC 1.2.1.38
   N-Acetyl-L-glutamate 5-semialdehyde + NADP+ + Phosphate <=> N-Acetyl-L-glutamyl 5-phosphate + H+ + NADPH  (cytosol)
   Genes: WP_028990530.1

5. Acetylornithine transaminase (ACOTA), EC 2.6.1.11
   N2-Acetyl-L-ornithine + 2-Oxoglutarate <=> N-Acetyl-L-glutamate 5-semialdehyde + L-Glutamate  (cytosol)
   Genes: WP_028989300.1

6. Glutamate 5-kinase (GLU5K), EC 2.7.2.11
   ATP + L-Glutamate => ADP + L-Glutamate 5-phosphate  (cytosol)
   Genes: WP_028989778.1

7. Glutamate-5-semialdehyde dehydrogenase (G5SD), EC 1.2.1.41
   L-Glutamate 5-phosphate + H+ + NADPH => L-Glutamate 5-semialdehyde + NADP+ + Phosphate  (cytosol)
   Genes: WP_028989441.1

8. L-glutamate 5-semialdehyde dehydratase (spontaneous) (G5SADs)
   L-Glutamate 5-semialdehyde => 1-Pyrroline-5-carboxylate + H+ + H2O  (cytosol)
   Genes: none (spontaneous)

9. Pyrroline-5-carboxylate reductase (P5CR), EC 1.5.1.2
   1-Pyrroline-5-carboxylate + 2 H+ + NADPH => NADP+ + L-Proline  (cytosol)
   Genes: WP_081662663.1

10. Acetylornithine deacetylase (ACODA), EC 3.5.1.16
   N2-Acetyl-L-ornithine + H2O => Acetate + Ornithine  (cytosol)
   Genes: WP_051181783.1

11. Ornithine carbamoyltransferase (OCBT), EC 2.1.3.3
   Carbamoyl phosphate + Ornithine <=> L-Citrulline + H+ + Phosphate  (cytosol)
   Genes: WP_028989299.1

12. Argininosuccinate synthase (ARGSS), EC 6.3.4.5
   L-Aspartate + ATP + L-Citrulline => AMP + N(omega)-(L-Arginino)succinate + H+ + Diphosphate  (cytosol)
   Genes: WP_028989298.1

13. Argininosuccinate lyase (ARGSL), EC 4.3.2.1
   N(omega)-(L-Arginino)succinate <=> L-Arginine + Fumarate  (cytosol)
   Genes: WP_028990200.1

14. Arginine decarboxylase (ARGDC), EC 4.1.1.19
   L-Arginine + H+ => Agmatine + CO2  (cytosol)
   Genes: WP_028989377.1

15. Adenosylmethionine decarboxylase (ADMDC), EC 4.1.1.50
   S-Adenosyl-L-methionine + H+ => S-Adenosylmethioninamine + CO2  (cytosol)
   Genes: WP_028989003.1 or WP_028990595.1

16. Spermidine synthase (SPMS), EC 2.5.1.16
   S-Adenosylmethioninamine + Putrescine => 5-Methylthioadenosine + H+ + Spermidine  (cytosol)
   Genes: WP_028989004.1 or WP_081662635.1

17. 5  methylthioadenosine phosphorylase (MTAP), EC 2.4.2.28
   5-Methylthioadenosine + Phosphate => Adenine + 5-Methylthio-5-deoxy-D-ribose 1-phosphate  (cytosol)
   Genes: WP_081662699.1

18. 5-methylthioribose-1-phosphate isomerase (MTRI), EC 5.3.1.23
   5-Methylthio-5-deoxy-D-ribose 1-phosphate <=> 5-Methylthio-5-deoxy-D-ribulose 1-phosphate  (cytosol)
   Genes: WP_028990079.1

19. 5-Methylthio-5-deoxy-D-ribulose 1-phosphate dehydratase (MDRPD), EC 4.2.1.109
   5-Methylthio-5-deoxy-D-ribulose 1-phosphate => H2O + 2,3-diketo-5-methylthio-1-phosphopentane  (cytosol)
   Genes: WP_028990629.1

20. Aminopeptidase (pro-gly) (AMPTASEPG)
   H2O + L-Prolinylglycine => Glycine + L-Proline  (cytosol)
   Genes: WP_028990641.1 or WP_038018580.1

21. Arginine decarboxylase (ARGDCpp), EC 4.1.1.19
   L-Arginine + H+ => Agmatine + CO2  (periplasm)
   Genes: WP_028989377.1

22. Carbamoyl-phosphate synthase (glutamine-hydrolysing) (CBPS), EC 6.3.5.5
   2 ATP + L-Glutamine + H2O + Bicarbonate => 2 ADP + Carbamoyl phosphate + L-Glutamate + 2 H+ + Phosphate  (cytosol)
   Genes: WP_028989745.1 or WP_038018886.1 or (WP_028989745.1 and WP_038018886.1)